Riboflavin metabolism in Acyrthosiphon pisum
Subsystem of Path2Models BMID000000140327, a genome-scale metabolic model of Acyrthosiphon pisum. It holds 4 reactions and 6 genes.
The model assigns no subsystems; reactions are grouped by the KEGG pathway of their KEGG reaction, so a group may be only a fragment of its pathway. Arrows are two-way because the pipeline did not curate directions.

1. ATP:FMN adenylyltransferase, EC 2.7.7.2
   H(+) + ATP + flavin mononucleotide ⇌ diphosphate(3-) + FAD  (intracellular)
   Genes: LOC100163204
   KEGG R00161

2. riboflavin-5-phosphate phosphohydrolase (acid optimum), EC 3.1.3.-, 3.1.3.2
   H2O + flavin mononucleotide ⇌ riboflavin + phosphate  (intracellular)
   Genes: Acp1 or LOC100167518 or LOC100168134 or LOC100168256
   KEGG R00548

3. ATP:riboflavin 5'-phosphotransferase, EC 2.7.1.26
   H(+) + flavin mononucleotide + ADP ⇌ riboflavin + ATP  (intracellular)
   Genes: Rfk
   KEGG R00549

4. CTP:riboflavin 5'-phosphotransferase, EC 2.7.1.161
   H(+) + CDP + flavin mononucleotide ⇌ riboflavin + CTP(3-)  (intracellular)
   Genes: Rfk
   KEGG R08574